MapMan bin: Vesicle trafficking > post-Golgi trafficking > vesicle tethering > RAB-GTPase membrane association > RAB-GDI displacement factor (GDF) activities > A-class Rab-GDF protein
Species: Medicago truncatula
Database: MapMan bin assignment (PLAZA 5.0)
Identifier: 22.3.4.4.3.1
Parent bin: Vesicle trafficking > post-Golgi trafficking > vesicle tethering > RAB-GTPase membrane association > RAB-GDI displacement factor (GDF) activities

Genes assigned to this bin (1):
- Medtr7g064090
